Riboflavin metabolism - Paenalcaligenes hominis
KEGG pathway phn00740
Organism: Paenalcaligenes hominis (Prokaryotes > Bacteria > Betaproteobacteria > Paenalcaligenes)
The steps and any description are KEGG's general ones. This genome's genes are matched to them by orthology.
Class: Metabolism > Metabolism of cofactors and vitamins

Reactions
  GTP => 2,5-Diamino-6-(5-phospho-D-ribosylamino)pyrimidin-4(3H)-one. GTP + 4 H2O <=> Formate + 2,5-Diamino-6-(5-phospho-D-ribosylamino)pyrimidin-4(3H)-one + 2 Orthophosphate (R00425, EC 3.5.4.25). Catalysed by GTP cyclohydrolase II: PAEH1_04665.
  2,5-Diamino-6-(5-phospho-D-ribosylamino)pyrimidin-4(3H)-one => 5-Amino-6-(5'-phosphoribosylamino)uracil. 2,5-Diamino-6-(5-phospho-D-ribosylamino)pyrimidin-4(3H)-one + H2O <=> 5-Amino-6-(5'-phosphoribosylamino)uracil + Ammonia (R03459, EC 3.5.4.26). Catalysed by diaminohydroxyphosphoribosylaminopyrimidine deaminase / 5-amino-6-(5-phosphoribosylamino)uracil reductase: PAEH1_06495.
  5-Amino-6-(5'-phosphoribosylamino)uracil => 5-Amino-6-(5'-phospho-D-ribitylamino)uracil. 5-Amino-6-(5'-phospho-D-ribitylamino)uracil + NADP+ <=> 5-Amino-6-(5'-phosphoribosylamino)uracil + NADPH + H+ (R03458, EC 1.1.1.193). Catalysed by diaminohydroxyphosphoribosylaminopyrimidine deaminase / 5-amino-6-(5-phosphoribosylamino)uracil reductase: PAEH1_06495.
  5-Amino-6-(1-D-ribitylamino)uracil + L-3,4-Dihydroxybutan-2-one 4-phosphate => 6,7-Dimethyl-8-(D-ribityl)lumazine. 5-Amino-6-(1-D-ribitylamino)uracil + L-3,4-Dihydroxybutan-2-one 4-phosphate <=> 6,7-Dimethyl-8-(D-ribityl)lumazine + 2 H2O + Orthophosphate (R04457, EC 2.5.1.78). Catalysed by 6,7-dimethyl-8-ribityllumazine synthase: PAEH1_06290.
  6,7-Dimethyl-8-(D-ribityl)lumazine => Riboflavin. 2 6,7-Dimethyl-8-(D-ribityl)lumazine <=> Riboflavin + 5-Amino-6-(1-D-ribitylamino)uracil (R00066, EC 2.5.1.9). Catalysed by riboflavin synthase: PAEH1_06490.
  Riboflavin => FMN. ATP + Riboflavin <=> ADP + FMN (R00549, EC 2.7.1.26). Catalysed by riboflavin kinase / FMN adenylyltransferase: PAEH1_03220.
  FMN => FAD. ATP + FMN <=> Diphosphate + FAD (R00161, EC 2.7.7.2). Catalysed by riboflavin kinase / FMN adenylyltransferase: PAEH1_03220.
  Dimethylallyl phosphate + Reduced FMN => Prenylated FMNH2. Dimethylallyl phosphate + Reduced FMN <=> Prenylated FMNH2 + Orthophosphate (R11225, EC 2.5.1.129). Catalysed by flavin prenyltransferase: PAEH1_09960.

Compounds on the reference map, across all species
FAD; GTP; FMN; D-Ribulose 5-phosphate; Dimethylallyl diphosphate; Riboflavin; Ribitol; Reduced riboflavin; 5-Amino-6-(5'-phosphoribosylamino)uracil; 2,5-Diamino-6-(5-phospho-D-ribosylamino)pyrimidin-4(3H)-one; FADH2; Prenol; Lumichrome; Reduced FMN; Dimethylbenzimidazole; 6,7-Dimethyl-8-(D-ribityl)lumazine; 5-Amino-6-(5'-phospho-D-ribitylamino)uracil; 5-Amino-6-(1-D-ribitylamino)uracil; 7-Hydroxy-6-methyl-8-ribityllumazine; L-3,4-Dihydroxybutan-2-one 4-phosphate; 2-Amino-5-formylamino-6-(5-phospho-D-ribosylamino)pyrimidin-4(3H)-one; 2,5-Diamino-6-(5-phospho-D-ribitylamino)pyrimidin-4(3H)-one; Dimethylallyl phosphate; Prenylated FMNH2

Related pathways
  Pentose phosphate pathway; Pentose and glucuronate interconversions; Purine metabolism; Porphyrin metabolism; Terpenoid backbone biosynthesis
